# Two-component system - Mycobacterium lepraemurium
KEGG pathway mlp02020
Organism: Mycobacterium lepraemurium (Prokaryotes > Bacteria > Actinomycetota > Mycobacterium)
Genes are placed on KEGG's reference pathway by orthology. The organism may not use every step.
Class: Environmental Information Processing > Signal transduction

Two-component signal transduction systems enable bacteria to sense, respond, and adapt to changes in their environment or in their intracellular state. Each two-component system consists of a sensor protein-histidine kinase (HK) and a response regulator (RR). In the prototypical two-component pathway, the sensor HK phosphorylates its own conserved His residue in response to a signal(s) in the environment. Subsequently, the phosphoryl group of HK is transferred onto a specific Asp residue on the RR. The activated RR can then effect changes in cellular physiology, often by regulating gene expression. Two-component pathways thus often enable cells to sense and respond to stimuli by inducing changes in transcription.

[Interactions and regulation (reference wiring, genes placed by orthology)]
Orthophosphate is linked to MLM_3826 [senX3] (relation type not given).
MLM_3826 [senX3] activates MLM_3825 [regX3] by phosphorylation.
MLM_3825 [regX3] induces expression of MLM_0883 [pstS]/MLM_1001 [pstS]/MLM_3398 [pstS] and MLM_3826 [senX3].
MLM_1048 [mprB] activates MLM_1047 [mprA] by phosphorylation.
MLM_1047 [mprA] induces expression of MLM_1050 [pepD].
CO is linked to MLM_3276 [devS] (relation type not given).
MLM_3276 [devS] activates MLM_3277 [devR] by phosphorylation.
Nitric oxide is linked to MLM_3276 [devS] (relation type not given).
Oxygen is linked to MLM_0092 [prrB] (relation type not given).
MLM_0092 [prrB] activates MLM_0976A [prrA] by phosphorylation.
MLM_1121 [trcS] activates MLM_1122 [trcR] by phosphorylation.
MLM_3368 [mtrB] activates MLM_3369 [mtrA] by phosphorylation.
MLM_3369 [mtrA] induces expression of MLM_0001 [dnaA].

[Genes]
MLM_3826: phosphate regulon sensor protein [K07768; EC 2.7.13.3]
MLM_3825: phosphate regulon transcriptional regulatory protein [K07776]
MLM_0883: phosphate ABC transporter substrate-binding protein [K02040]
MLM_1001: periplasmic phosphate-binding ABC transporter PstS [K02040]
MLM_3398: phosphate ABC transporter substrate-binding protein [K02040]
MLM_1291: serine protease [K04771; EC 3.4.21.107]
MLM_1753: cytochrome oxidase assembly protein [K02259; EC 1.17.99.9]
MLM_1048: putative histidine kinase [K07653; EC 2.7.13.3]
MLM_1047: mycobacterial persistence regulator MprA (Two component response transcriptional regulatory protein) [K07669]
MLM_1050: protease [K08372; EC 3.4.21.-]
MLM_3368: sensor histidine kinase MtrB [K07654; EC 2.7.13.3]
MLM_3369: two component sensory transduction transcriptional regulatory protein MtrA [K07670]
MLM_0001: chromosomal replication initiator protein DnaA [K02313]
MLM_0092: integral membrane sensor signal transduction histidine kinase [K07655; EC 2.7.13.3]
MLM_0976A: transcriptional regulator [K07671]
MLM_1121: sensor protein [K07656; EC 2.7.13.3]
MLM_1122: DNA-binding response regulator TrcR [K07672]
MLM_2828: hydroxymethylglutaryl-CoA lyase [K01644; EC 4.1.3.34]
MLM_1234: respiratory nitrate reductase alpha chain [K00370; EC 1.7.5.1, 1.7.99.-]
MLM_1235: respiratory nitrate reductase beta chain [K00371; EC 1.7.5.1, 1.7.99.-]
MLM_1237: respiratory nitrate reductase gamma chain [K00374; EC 1.7.5.1, 1.7.99.-]
MLM_1236: respiratory nitrate reductase delta chain [K00373]
MLM_3276: two-component sensor histidine kinase [K07682; EC 2.7.13.3]
MLM_3277: two component transcriptional regulatory protein DevR [K07695]
MLM_0653: hypothetical protein [K02283; EC 7.4.2.8]
MLM_3003: nitrogen regulatory protein P-II [K04751]
MLM_1953: glutamine synthetase type I [K01915; EC 6.3.1.2]
MLM_1957: glutamine synthetase type I [K01915; EC 6.3.1.2]
MLM_0465: 3-ketoacyl-CoA thiolase [K00626; EC 2.3.1.9]
MLM_0779: lipid carrier protein or keto acyl-CoA thiolase Ltp3 [K00626; EC 2.3.1.9]
MLM_0938: 3-ketoacyl-CoA thiolase [K00626; EC 2.3.1.9]
MLM_1145: 3-ketoacyl-CoA thiolase [K00626; EC 2.3.1.9]
MLM_1867: 3-ketoacyl-CoA thiolase [K00626; EC 2.3.1.9]
MLM_2288: acetyl-CoA acetyltransferase [K00626; EC 2.3.1.9]
MLM_0635: putative cAMP-binding protein [K10914]
MLM_2531: cytochrome d ubiquinol oxidase subunit I [K00425; EC 7.1.1.7]
MLM_2532: cytochrome d ubiquinol oxidase subunit II [K00426; EC 7.1.1.7]
MLM_1934: low molecular weight protein tyrosine phosphatase [K25307; EC 3.1.3.48]
MLM_0556: protein CelA [K01179; EC 3.2.1.4]
